# Protein biosynthesis > organelle machinery > mitochondrial ribosome > large ribosomal subunit proteome > component mtRPL14

Organism: Lupinus albus
Source: MapMan bin assignment (PLAZA 5.0)

Genes assigned to this bin (2):
- Lalb_Chr17g0348321
- Lalb_Chr02g0149491

Identifier: 17.7.1.1.13
Parent bin: Protein biosynthesis > organelle machinery > mitochondrial ribosome > large ribosomal subunit proteome
